Pathway: Xylene degradation - Arthrobacter sp. PAMC25564
KEGG pathway artp00622
Organism: Arthrobacter sp. PAMC25564 (Prokaryotes > Bacteria > Actinomycetota > Arthrobacter)
Genes are placed on KEGG's reference pathway by orthology. The organism may not use every step.
Class: Metabolism > Xenobiotics biodegradation and metabolism

## Benzoate degradation, benzoate => catechol / methylbenzoate => methylcatechol (module M00551, complete in this genome)
Step 1: Benzoate => (1R,6S)-1,6-Dihydroxycyclohexa-2,4-diene-1-carboxylate. Benzoate + NADH + H+ + Oxygen <=> (1R,6S)-1,6-Dihydroxycyclohexa-2,4-diene-1-carboxylate + NAD+ (R05621, EC 1.14.12.10). Catalysed by benzoate/toluate 1,2-dioxygenase subunit alpha: benA (E5206_02250); benzoate/toluate 1,2-dioxygenase subunit beta: benB (E5206_02255); benzoate/toluate 1,2-dioxygenase reductase component: E5206_02260.
Step 2: (1R,6S)-1,6-Dihydroxycyclohexa-2,4-diene-1-carboxylate => Catechol. (1R,6S)-1,6-Dihydroxycyclohexa-2,4-diene-1-carboxylate + NAD+ <=> Catechol + NADH + CO2 + H+ (R00813, EC 1.3.1.25). Catalysed by dihydroxycyclohexadiene carboxylate dehydrogenase: E5206_02265.
Step 3: New starting compound: Toluate => cis-1,2-Dihydroxy-4-methylcyclohexa-3,5-diene-1-carboxylate. Toluate + Oxygen + NADH + H+ <=> cis-1,2-Dihydroxy-4-methylcyclohexa-3,5-diene-1-carboxylate + NAD+ (R05290, EC 1.14.12.-). Catalysed by benzoate/toluate 1,2-dioxygenase subunit alpha: benA; benzoate/toluate 1,2-dioxygenase subunit beta: benB; benzoate/toluate 1,2-dioxygenase reductase component: E5206_02260.
Step 4: cis-1,2-Dihydroxy-4-methylcyclohexa-3,5-diene-1-carboxylate => 4-Methylcatechol. cis-1,2-Dihydroxy-4-methylcyclohexa-3,5-diene-1-carboxylate + NAD+ <=> 4-Methylcatechol + CO2 + NADH + H+ (R05292, EC 1.3.1.67). Catalysed by dihydroxycyclohexadiene carboxylate dehydrogenase: E5206_02265.
Step 5: New starting compound: o-Toluate => 1,2-Dihydroxy-6-methylcyclohexa-3,5-dienecarboxylate. o-Toluate + Oxygen + NADH + H+ <=> 1,2-Dihydroxy-6-methylcyclohexa-3,5-dienecarboxylate + NAD+ (R05428, EC 1.14.12.-). Catalysed by benzoate/toluate 1,2-dioxygenase subunit alpha: benA; benzoate/toluate 1,2-dioxygenase subunit beta: benB; benzoate/toluate 1,2-dioxygenase reductase component: E5206_02260.
Step 6: 1,2-Dihydroxy-6-methylcyclohexa-3,5-dienecarboxylate => 2,3-Dihydroxytoluene. 1,2-Dihydroxy-6-methylcyclohexa-3,5-dienecarboxylate + NAD+ <=> 2,3-Dihydroxytoluene + NADH + CO2 + H+ (R05314, EC 1.3.1.68). Catalysed by dihydroxycyclohexadiene carboxylate dehydrogenase: E5206_02265.
Step 7: New starting compound: m-Methylbenzoate => 1,6-Dihydroxy-5-methylcyclohexa-2,4-dienecarboxylate. m-Methylbenzoate + NADH + Oxygen + H+ <=> 1,6-Dihydroxy-5-methylcyclohexa-2,4-dienecarboxylate + NAD+ (R05665, EC 1.14.12.-). Catalysed by benzoate/toluate 1,2-dioxygenase subunit alpha: benA; benzoate/toluate 1,2-dioxygenase subunit beta: benB; benzoate/toluate 1,2-dioxygenase reductase component: E5206_02260.
Step 8: 1,6-Dihydroxy-5-methylcyclohexa-2,4-dienecarboxylate => 2,3-Dihydroxytoluene. 1,6-Dihydroxy-5-methylcyclohexa-2,4-dienecarboxylate + NAD+ <=> 2,3-Dihydroxytoluene + CO2 + NADH + H+ (R05309, EC 1.3.1.-). Catalysed by dihydroxycyclohexadiene carboxylate dehydrogenase: E5206_02265.

## Xylene degradation, xylene => methylbenzoate (module M00537, partly present)
Step 1: p-Xylene => 4-Methylbenzyl alcohol. Reaction R05288. No gene is listed for this step.
Step 2: 4-Methylbenzyl alcohol => p-Tolualdehyde. 4-Methylbenzyl alcohol + NAD+ <=> p-Tolualdehyde + NADH + H+ (R05282, EC 1.1.1.90). Catalysed by aryl-alcohol dehydrogenase: E5206_14815, E5206_14835.
Step 3: p-Tolualdehyde => Toluate. p-Tolualdehyde + NADP+ + H2O <=> Toluate + NADPH + H+ (R05289, EC 1.2.1.28). Catalysed by benzaldehyde dehydrogenase (NAD): E5206_05315, E5206_17050.
Step 4: New starting compound: o-Xylene => 2-Methylbenzyl alcohol. Reaction R05442. No gene is listed for this step.
Step 5: 2-Methylbenzyl alcohol => 2-Methylbenzaldehyde. 2-Methylbenzyl alcohol + NAD+ <=> 2-Methylbenzaldehyde + NADH + H+ (R05348, EC 1.1.1.90). Catalysed by aryl-alcohol dehydrogenase: E5206_14815, E5206_14835.
Step 6: 2-Methylbenzaldehyde => o-Toluate. 2-Methylbenzaldehyde + NADP+ + H2O <=> o-Toluate + NADPH + H+ (R05663, EC 1.2.1.28). Catalysed by benzaldehyde dehydrogenase (NAD): E5206_05315, E5206_17050.
Step 7: New starting compound: m-Xylene => 3-Methylbenzyl alcohol. Reaction R05443. No gene is listed for this step.
Step 8: 3-Methylbenzyl alcohol => 3-Methylbenzaldehyde. 3-Methylbenzyl alcohol + NAD+ <=> 3-Methylbenzaldehyde + NADH + H+ (R05347, EC 1.1.1.90). Catalysed by aryl-alcohol dehydrogenase: E5206_14815, E5206_14835.
Step 9: 3-Methylbenzaldehyde => m-Methylbenzoate. 3-Methylbenzaldehyde + NADP+ + H2O <=> m-Methylbenzoate + NADPH + H+ (R05664, EC 1.2.1.28). Catalysed by benzaldehyde dehydrogenase (NAD): E5206_05315, E5206_17050.

## Further reactions
* 2-Hydroxy-2,4-pentadienoate => 4-Hydroxy-2-oxopentanoate. 2-Hydroxy-2,4-pentadienoate + H2O <=> 4-Hydroxy-2-oxopentanoate (R02601, EC 4.2.1.80). Catalysed by 2-keto-4-pentenoate hydratase: E5206_04530, E5206_14575.
* 4-Hydroxy-2-oxopentanoate => Pyruvate + Acetaldehyde. Acetaldehyde + Pyruvate <=> 4-Hydroxy-2-oxopentanoate (R00750, EC 4.1.3.39). Catalysed by 4-hydroxy 2-oxovalerate aldolase: dmpG (E5206_04525), dmpG (E5206_14565).
* Acetaldehyde <=> Acetyl-CoA. Acetaldehyde + CoA + NAD+ <=> Acetyl-CoA + NADH + H+ (R00228, EC 1.2.1.10). Catalysed by acetaldehyde dehydrogenase: E5206_04520, E5206_14570.
* 4-Methylcatechol => 2-Hydroxy-5-methyl-cis,cis-muconic semialdehyde. 4-Methylcatechol + Oxygen <=> 2-Hydroxy-5-methyl-cis,cis-muconic semialdehyde (R05295, EC 1.13.11.2). Catalysed by catechol 2,3-dioxygenase: E5206_04645, E5206_10130.
* 2-Hydroxy-5-methyl-cis,cis-muconic semialdehyde => 2-Hydroxy-cis-hex-2,4-dienoate. 2-Hydroxy-5-methyl-cis,cis-muconic semialdehyde + H2O <=> Formate + 2-Hydroxy-cis-hex-2,4-dienoate (R05865, EC 3.7.1.9). Catalysed by 2-hydroxymuconate-semialdehyde hydrolase: E5206_04555, E5206_14585.
* Toluate => cis-1,2-Dihydroxy-4-methylcyclohexa-3,5-diene-1-carboxylate. Toluate + Oxygen + NADPH + H+ <=> cis-1,2-Dihydroxy-4-methylcyclohexa-3,5-diene-1-carboxylate + NADP+ (R05291, EC 1.14.12.-). Catalysed by benzoate/toluate 1,2-dioxygenase subunit alpha: benA; benzoate/toluate 1,2-dioxygenase subunit beta: benB; benzoate/toluate 1,2-dioxygenase reductase component: E5206_02260.
* cis-1,2-Dihydroxy-4-methylcyclohexa-3,5-diene-1-carboxylate => 4-Methylcatechol. cis-1,2-Dihydroxy-4-methylcyclohexa-3,5-diene-1-carboxylate + NADP+ <=> 4-Methylcatechol + CO2 + NADPH + H+ (R05293, EC 1.3.1.67). Catalysed by dihydroxycyclohexadiene carboxylate dehydrogenase: E5206_02265.
* 2,3-Dihydroxytoluene => 2-Hydroxy-6-keto-2,4-heptadienoate. 2,3-Dihydroxytoluene + Oxygen <=> 2-Hydroxy-6-keto-2,4-heptadienoate (R04089, EC 1.13.11.2). Catalysed by catechol 2,3-dioxygenase: E5206_04645, E5206_10130.

## Modules complete in this genome
* Benzoate degradation, benzoate => catechol / methylbenzoate => methylcatechol (M00551)
* Catechol meta-cleavage, catechol => acetyl-CoA / 4-methylcatechol => propanoyl-CoA (M00569)
